# Chromatin organisation > chromatin structure > DNA wrapping > histone (H2A)

Organism: Tripterygium wilfordii
Source: MapMan bin assignment (PLAZA 5.0)

Genes assigned to this bin (19):
TWI12G0782, TWI12G0792, TWI12G0904, TWI18G1161, TWI18G1457, TWI23G0716, TWI23G1047, TWI31G0543, TWI38G0121, TWI38G1532, TWI38G2175, TWI39G0326, TWI56G0567, TWI56G0891, TWI59G0978, TWI63G0880, TWI75G1033, TWI75G1506, TWI79G0502

Identifier: 12.1.1.1
Parent bin: Chromatin organisation > chromatin structure > DNA wrapping
